A KEGG organism pathway
Organism: Treponema parvum (Prokaryotes > Bacteria > Spirochaetota > Treponema)
Derived from the reference map by orthology, which does not show that the pathway is active here.

[Reactions]
Phosphatidate => CDP-diacylglycerol. CTP + Phosphatidate <=> Diphosphate + CDP-diacylglycerol (R01799, EC 2.7.7.41). Catalysed by phosphatidate cytidylyltransferase: HRQ91_05525.
1,2-Diacyl-sn-glycerol => Phosphatidate. ATP + 1,2-Diacyl-sn-glycerol <=> ADP + Phosphatidate (R02240, EC 2.7.1.107). Catalysed by diacylglycerol kinase (ATP): HRQ91_09195.
sn-Glycerol 3-phosphate <=> Glycerone phosphate. sn-Glycerol 3-phosphate + NAD+ <=> Glycerone phosphate + NADH + H+ (R00842, EC 1.1.1.94). Catalysed by glycerol-3-phosphate dehydrogenase (NAD(P)+): HRQ91_03005.
1-Acyl-sn-glycerol 3-phosphate => Phosphatidate. Phosphatidate + CoA <=> 1-Acyl-sn-glycerol 3-phosphate + Acyl-CoA (R02241, EC 2.3.1.51). Catalysed by 1-acyl-sn-glycerol-3-phosphate acyltransferase: HRQ91_03915.
Glycerone phosphate => sn-Glycerol 1-phosphate. sn-Glycerol 1-phosphate + NAD+ <=> Glycerone phosphate + NADH + H+ (R05679, EC 1.1.1.261). Catalysed by glycerol-1-phosphate dehydrogenase [NAD(P)+]: HRQ91_01100.
Glycerone phosphate => sn-Glycerol 1-phosphate. sn-Glycerol 1-phosphate + NADP+ <=> Glycerone phosphate + NADPH + H+ (R05680, EC 1.1.1.261). Catalysed by glycerol-1-phosphate dehydrogenase [NAD(P)+]: HRQ91_01100.
sn-Glycerol 3-phosphate <=> Glycerone phosphate. sn-Glycerol 3-phosphate + NADP+ <=> Glycerone phosphate + NADPH + H+ (R00844, EC 1.1.1.94). Catalysed by glycerol-3-phosphate dehydrogenase (NAD(P)+): HRQ91_03005.
sn-Glycerol 3-phosphate <=> Glycerone phosphate. sn-Glycerol 3-phosphate + FAD <=> Glycerone phosphate + FADH2 (R00848, EC 1.1.5.3). Catalysed by glycerol-3-phosphate dehydrogenase: HRQ91_10465, HRQ91_07020.
CDP-diacylglycerol => Phosphatidylglycerophosphate. CDP-diacylglycerol + sn-Glycerol 3-phosphate <=> CMP + Phosphatidylglycerophosphate (R01801, EC 2.7.8.5). Catalysed by CDP-diacylglycerol---glycerol-3-phosphate 3-phosphatidyltransferase: pgsA (HRQ91_02135).
Phosphatidylglycerol => Cardiolipin. 2 Phosphatidylglycerol <=> Cardiolipin + Glycerol (R07390, EC 2.7.8.-). Catalysed by cardiolipin synthase A/B: HRQ91_00725.

The pathway described above: Glycerophospholipid metabolism - Treponema parvum
KEGG pathway tpav00564
Class: Metabolism > Lipid metabolism
